L-kynurenine degradation in Dinoponera quadriceps

Class: Amino-acid degradation. Proteins placed by automatic annotation (unreviewed entries).

Sub-pathway: kynurenate from L-kynurenine
Step 1 of 2: cysteine-S-conjugate beta-lyase (EC 4.4.1.13). Genes: LOC106748643 (A0A6P3XWC2)
  an S-substituted L-cysteine + H2O = a thiol + pyruvate + NH4(+) [RHEA:18121]
